Siroheme biosynthesis in Halopseudomonas phragmitis

Class: Porphyrin-containing compound metabolism. Proteins placed by automatic annotation (unreviewed entries).

Sub-pathway: precorrin-2 from uroporphyrinogen III
Step 1 of 1: uroporphyrinogen-III C-methyltransferase (EC 2.1.1.107); precorrin-2 dehydrogenase (EC 1.3.1.76); sirohydrochlorin ferrochelatase (EC 4.99.1.4). Genes: cysG (BVH74_13470, A0A1V0B6Y2)
  uroporphyrinogen III + 2 S-adenosyl-L-methionine = precorrin-2 + 2 S-adenosyl-L-homocysteine + H(+) [RHEA:32459]
  precorrin-2 + NAD(+) = sirohydrochlorin + NADH + 2 H(+) [RHEA:15613]
  siroheme + 2 H(+) = sirohydrochlorin + Fe(2+) [RHEA:24360]

Not placed at a step:
Other members. Genes: BVH74_15685 (A0A1V0B847)
